L-methionine biosynthesis via salvage pathway in Altererythrobacter ishigakiensis

Class: Amino-acid biosynthesis. Proteins placed by automatic annotation (unreviewed entries).

Sub-pathway: S-methyl-5-thio-alpha-D-ribose 1-phosphate from S-methyl-5'-thioadenosine (phosphorylase route)
Step 1 of 1: S-methyl-5'-thioadenosine phosphorylase (EC 2.4.2.28). Genes: mtnP (JN10_0576, A0A562UTL5)
  S-methyl-5'-thioadenosine + phosphate = 5-(methylsulfanyl)-alpha-D-ribose 1-phosphate + adenine [RHEA:11852]
